UMP biosynthesis via salvage pathway in Phaeovulum veldkampii DSM 11550

Class: Pyrimidine metabolism. Proteins placed by automatic annotation (unreviewed entries).

Sub-pathway: UMP from uracil
Step 1 of 1: uracil phosphoribosyltransferase (EC 2.4.2.9). Genes: upp (C5F46_07940, A0A2T4JIR9)
  UMP + diphosphate = 5-phospho-alpha-D-ribose 1-diphosphate + uracil [RHEA:13017]
